Target: Net1
Organism: Mus musculus (translated from human by orthology)
Identifier: Q9Z206
Protein name: Neuroepithelial cell-transforming gene 1 protein

Regulation collected from pathway and interaction resources:
Dlg1 (MAGUK scaffold protein DLG1) activates Net1 [BioGRID, HINT, IntAct, Lit-BM-17, Wang; PMID 17938206, 19586902, 24550280, 30126976]
Pak1 inhibits (majority of sources) or activates Net1 [REACH, RLIMS-P, SIGNOR, Sparser, Wang, iPTMnet; PMID 15684429, 18509476]
Prkaa1 (5'-AMP-activated protein kinase catalytic subunit alpha-1) acts on Net1 [PhosphoSite, iPTMnet; PMID 26456332]
Signalling regulators without a cited paper, each activates Net1: Tgfb1 [Wang]
Ar (Androgen receptor) regulates transcription of Net1 [HTRIdb; PMID 20610535]
Foxp3 (Forkhead box protein P3) regulates transcription of Net1 [HTRIdb; PMID 20554955]
Phosphorylation at Ser100 by Prkaa1 [PhosphoSite]
Phosphorylation at Ser152 by Pak1 [REACH, RLIMS-P, SIGNOR, Sparser; PMID 15684429, 18509476]
Binding partners, no direction known: Magi1 [BioGRID, HPRD; PMID 11350080, 20842623]